LPS lipid A biosynthesis in Desulfovibrio subterraneus

Class: Bacterial outer membrane biogenesis. Proteins placed by automatic annotation (unreviewed entries).

Member: glucosamine-1-phosphate N-acetyltransferase (EC 2.3.1.157); UDP-N-acetylglucosamine diphosphorylase (EC 2.7.7.23). Genes: glmU (DSM101010T_03370, A0A7J0BFJ9)
  alpha-D-glucosamine 1-phosphate + acetyl-CoA = N-acetyl-alpha-D-glucosamine 1-phosphate + CoA + H(+) [RHEA:13725]
  N-acetyl-alpha-D-glucosamine 1-phosphate + UTP + H(+) = UDP-N-acetyl-alpha-D-glucosamine + diphosphate [RHEA:13509]
Member: UDP-3-O-(3-hydroxymyristoyl)glucosamine N-acyltransferase (EC 2.3.1.191). Genes: lpxD (DSM101010T_01320, A0A7J0BDM0)
  a UDP-3-O-[(3R)-3-hydroxyacyl]-alpha-D-glucosamine + a (3R)-hydroxyacyl-[ACP] = a UDP-2-N,3-O-bis[(3R)-3-hydroxyacyl]-alpha-D-glucosamine + holo-[ACP] + H(+) [RHEA:53836]
